Organism: Zymoseptoria tritici ST99CH_3D7. Proteins placed by automatic annotation (unreviewed entries).

Sub-pathway: (R)-lactate from methylglyoxal
Step 1 of 2: lactoylglutathione lyase (EC 4.4.1.5). Genes: ZT3D7_G1134 (A0A1X7REY7)
  (R)-S-lactoylglutathione = methylglyoxal + glutathione [RHEA:19069]
Step 2 of 2: hydroxyacylglutathione hydrolase (EC 3.1.2.6). Genes: ZT3D7_G2771 (A0A1X7RJN4)
  an S-(2-hydroxyacyl)glutathione + H2O = a 2-hydroxy carboxylate + glutathione + H(+) [RHEA:21864]

Pathway: methylglyoxal degradation (secondary metabolite metabolism) in Zymoseptoria tritici ST99CH_3D7.
